Organism: Equus caballus

Ligands in cell-cell communication lists:
- CEACAM16: listed by ConnectomeDB2025; inferred from the human pair; PMID 25080593

Receptor: TECTB